Pathway: Cobalamin transport and metabolism - Roseivivax sp. THAF197b
KEGG pathway rot04980
Organism: Roseivivax sp. THAF197b (Prokaryotes > Bacteria > Alphaproteobacteria > Roseivivax)
Projected from a reference pathway through KEGG orthologs, so not all of it need apply to this organism.
Class: Organismal Systems > Digestive system

Interactions and regulation (reference wiring, genes placed by orthology):
Key: -> activation, -| inhibition, => induced expression, =| repressed expression, --- binding, -+- dissociation, ..> indirect effect, -/- lost interaction, ... state change.
yvqK -> Cob(II)alamin (binding/association)
Cobamide coenzyme -> scpA3
Cobamide coenzyme --- FIV09_02935 [MMAA]
FIV09_02935 [MMAA] --- scpA3

Genes:
yvqK (FIV09_02215): Cob(I)yrinic acid a,c-diamide adenosyltransferase [K00798; EC 2.5.1.17]
FIV09_02935: putative GTPase [K07588; EC 3.6.5.-]
scpA3 (FIV09_11355): Methylmalonyl-CoA mutase [K01847; EC 5.4.99.2]
yitJ (FIV09_11060): Bifunctional homocysteine S-methyltransferase/5,10-methylenetetrahydrofolate reductase [K00548; EC 2.1.1.13]
acsE (FIV09_11325): 5-methyltetrahydrofolate:corrinoid/iron-sulfur protein co-methyltransferase [K00548; EC 2.1.1.13]
